A KEGG organism pathway
Organism: Butyricimonas virosa (Prokaryotes > Bacteria > Bacteroidota > Butyricimonas)
Derived from the reference map by orthology, which does not show that the pathway is active here.

Reaction sequence 1
Step 1: 5-Phospho-alpha-D-ribose 1-diphosphate <=> 1-(5-Phospho-D-ribosyl)-ATP. 1-(5-Phospho-D-ribosyl)-ATP + Diphosphate <=> ATP + 5-Phospho-alpha-D-ribose 1-diphosphate (R01071, EC 2.4.2.17). Catalysed by ATP phosphoribosyltransferase: I6J59_08790.
Step 2: 1-(5-Phospho-D-ribosyl)-ATP => Phosphoribosyl-AMP. 1-(5-Phospho-D-ribosyl)-ATP + H2O <=> Phosphoribosyl-AMP + Diphosphate (R04035, EC 3.6.1.31). Catalysed by phosphoribosyl-AMP cyclohydrolase / phosphoribosyl-ATP pyrophosphohydrolase: I6J59_08825.
Step 3: Phosphoribosyl-AMP => 5-(5-Phospho-D-ribosylaminoformimino)-1-(5-phosphoribosyl)-imidazole-4-carboxamide. Phosphoribosyl-AMP + H2O <=> 5-(5-Phospho-D-ribosylaminoformimino)-1-(5-phosphoribosyl)-imidazole-4-carboxamide (R04037, EC 3.5.4.19). Catalysed by phosphoribosyl-AMP cyclohydrolase / phosphoribosyl-ATP pyrophosphohydrolase: I6J59_08825.
Step 4: 5-(5-Phospho-D-ribosylaminoformimino)-1-(5-phosphoribosyl)-imidazole-4-carboxamide <=> N-(5'-Phospho-D-1'-ribulosylformimino)-5-amino-1-(5''-phospho-D-ribosyl)-4-imidazolecarboxamide (R04640, EC 5.3.1.16). Catalysed by phosphoribosylformimino-5-aminoimidazole carboxamide ribotide isomerase: I6J59_08815.
Step 5: N-(5'-Phospho-D-1'-ribulosylformimino)-5-amino-1-(5''-phospho-D-ribosyl)-4-imidazolecarboxamide => D-erythro-1-(Imidazol-4-yl)glycerol 3-phosphate. N-(5'-Phospho-D-1'-ribulosylformimino)-5-amino-1-(5''-phospho-D-ribosyl)-4-imidazolecarboxamide + L-Glutamine <=> D-erythro-1-(Imidazol-4-yl)glycerol 3-phosphate + 1-(5'-Phosphoribosyl)-5-amino-4-imidazolecarboxamide + L-Glutamate (R04558, EC 4.3.2.10). Catalysed by imidazole glycerol-phosphate synthase subunit HisF: hisF (I6J59_08820); imidazole glycerol-phosphate synthase subunit HisH: hisH (I6J59_08810).
Step 6: D-erythro-1-(Imidazol-4-yl)glycerol 3-phosphate => 3-(Imidazol-4-yl)-2-oxopropyl phosphate. D-erythro-1-(Imidazol-4-yl)glycerol 3-phosphate <=> 3-(Imidazol-4-yl)-2-oxopropyl phosphate + H2O (R03457, EC 4.2.1.19). Catalysed by imidazoleglycerol-phosphate dehydratase / histidinol-phosphatase: hisB (I6J59_08805).
Step 7: 3-(Imidazol-4-yl)-2-oxopropyl phosphate <=> L-Histidinol phosphate. L-Histidinol phosphate + 2-Oxoglutarate <=> 3-(Imidazol-4-yl)-2-oxopropyl phosphate + L-Glutamate (R03243, EC 2.6.1.9). Catalysed by histidinol-phosphate aminotransferase: I6J59_07115, hisC (I6J59_08800).
Step 8: L-Histidinol phosphate => L-Histidinol. L-Histidinol phosphate + H2O <=> L-Histidinol + Orthophosphate (R03013, EC 3.1.3.15). Catalysed by imidazoleglycerol-phosphate dehydratase / histidinol-phosphatase: hisB; histidinol-phosphatase (PHP family): I6J59_09845.
Step 9: L-Histidinol => L-Histidinal. L-Histidinol + NAD+ <=> L-Histidinal + NADH + H+ (R03012, EC 1.1.1.23). Catalysed by histidinol dehydrogenase: hisD (I6J59_08795).
Step 10: L-Histidinal => L-Histidine. L-Histidinal + H2O + NAD+ <=> L-Histidine + NADH + H+ (R01163, EC 1.1.1.23). Catalysed by histidinol dehydrogenase: hisD.

Reaction sequence 2 (genes listed for only part of it)
Step 1: L-Histidine => Urocanate. L-Histidine <=> Urocanate + Ammonia (R01168, EC 4.3.1.3). Catalysed by histidine ammonia-lyase: hutH (I6J59_05300).
Step 2: Urocanate => 4-Imidazolone-5-propanoate. 4-Imidazolone-5-propanoate <=> Urocanate + H2O (R02914, EC 4.2.1.49). Catalysed by urocanate hydratase: I6J59_08765.
Step 3: 4-Imidazolone-5-propanoate => N-Formimino-L-glutamate. 4-Imidazolone-5-propanoate + H2O <=> N-Formimino-L-glutamate (R02288, EC 3.5.2.7). Catalysed by imidazolonepropionase: I6J59_11980.
Step 4: N-Formimino-L-glutamate => N-Formyl-L-glutamate. Reaction R02286. No gene is listed for this step.
Step 5: N-Formyl-L-glutamate => L-Glutamate. Reaction R00525. No gene is listed for this step.
* Alternative to steps 4-5: N-Formimino-L-glutamate <=> L-Glutamate. 5-Formiminotetrahydrofolate + L-Glutamate <=> Tetrahydrofolate + N-Formimino-L-glutamate (R02287, EC 2.1.2.5). Catalysed by glutamate formiminotransferase / formiminotetrahydrofolate cyclodeaminase: ftcD (I6J59_11975).

Further reactions
* Imidazole-4-acetaldehyde => Imidazole-4-acetate. Imidazole-4-acetaldehyde + NAD+ + H2O <=> Imidazole-4-acetate + NADH + H+ (R04065, EC 1.2.1.3). Catalysed by aldehyde dehydrogenase (NAD+): I6J59_14490.

Compounds on the reference map, across all species
L-Glutamate; 2-Oxoglutarate; L-Aspartate; 5-Phospho-alpha-D-ribose 1-diphosphate; L-Histidine; Carnosine; Histamine; N-Formimino-L-glutamate; Urocanate; L-Histidinol; N-Formyl-L-aspartate; N-Formyl-L-glutamate; L-Histidinol phosphate; N(pi)-Methyl-L-histidine; beta-Alanyl-N(pi)-methyl-L-histidine; 3-(Imidazol-4-yl)-2-oxopropyl phosphate; L-Histidinal; 1-(5-Phospho-D-ribosyl)-ATP; Phosphoribosyl-AMP; Imidazole-4-acetate; Imidazol-5-yl-pyruvate; N-Formimino-L-aspartate; 4-Imidazolone-5-propanoate; 1-(5-Phosphoribosyl)imidazole-4-acetate; D-erythro-1-(Imidazol-4-yl)glycerol 3-phosphate; 1-(5'-Phosphoribosyl)-5-amino-4-imidazolecarboxamide; 5-(5-Phospho-D-ribosylaminoformimino)-1-(5-phosphoribosyl)-imidazole-4-carboxamide; N-(5'-Phospho-D-1'-ribulosylformimino)-5-amino-1-(5''-phospho-D-ribosyl)-4-imidazolecarboxamide; N-Methylhistamine; Imidazole-4-acetaldehyde; (1-Ribosylimidazole)-4-acetate; 4-Imidazolone-5-acetate; 4-(beta-Acetylaminoethyl)imidazole; Hydantoin-5-propionate; Imidazole lactate; Ergothioneine; Thiourocanic acid; 4-Oxoglutaramate; Hercynine; Methylimidazole acetaldehyde; Methylimidazoleacetic acid; N-Carbamyl-L-glutamate; Isoglutamine; Formylisoglutamine; Dihydrourocanate; S-(Hercyn-2-yl)-L-cysteine S-oxide; gamma-L-Glutamyl-S-(hercyn-2-yl)-L-cysteine S-oxide

Name of this pathway: Histidine metabolism - Butyricimonas virosa
KEGG pathway bvir00340
Class: Metabolism > Amino acid metabolism

Modules complete in this genome
* Histidine biosynthesis, PRPP => histidine (M00026)
* Histidine degradation, histidine => N-formiminoglutamate => glutamate (M00045)

Related pathways
* Pentose phosphate pathway; Purine metabolism; Alanine, aspartate and glutamate metabolism
